A KEGG organism pathway
Organism: Parasteatoda tepidariorum (common house spider) (Eukaryotes > Animals > other Arthropods > Chelicerates)
The steps and any description are KEGG's general ones. This genome's genes are matched to them by orthology.

Genes:
107437620: NPC intracellular cholesterol transporter 1 [K12385]
107439823: NPC intracellular cholesterol transporter 1 isoform X1 [K12385]
107447565: NPC intracellular cholesterol transporter 1 isoform X1 [K12385]
107436358: fasciclin-2 isoform X1 [K06491]
107454643: fasciclin-2 isoform X2 [K06491]

Name of this pathway: Virion - Ebolavirus, Lyssavirus and Morbillivirus - Parasteatoda tepidariorum (common house spider)
KEGG pathway ptep03265
Class: Genetic Information Processing > Information processing in viruses
